MapMan bin: Protein biosynthesis > ribosome biogenesis > small ribosomal subunit (SSU) > SSU proteome > component RPS27
Species: Selaginella moellendorffii
Database: MapMan bin assignment (PLAZA 5.0)
Identifier: 17.1.3.1.28
Parent bin: Protein biosynthesis > ribosome biogenesis > small ribosomal subunit (SSU) > SSU proteome

Genes assigned to this bin (2):
- SMO196G0276
- SMO367G0051
